Organism: Melospiza melodia. Proteins placed by automatic annotation (unreviewed entries).

Sub-pathway: L-methionine from L-homocysteine (MetH route)
Step 1 of 1: methionine synthase (EC 2.1.1.13). Genes: Mtr_1 (MELMEL_R05345, A0A7K4PSN1)
  (6S)-5-methyl-5,6,7,8-tetrahydrofolate + L-homocysteine = (6S)-5,6,7,8-tetrahydrofolate + L-methionine [RHEA:11172]

Not placed at a step:
Other members. Genes: Bhmt (MELMEL_R02496, A0A7K4Q2Z8)

Pathway: L-methionine biosynthesis via de novo pathway (amino-acid biosynthesis) in Melospiza melodia.
